Glycerophospholipid metabolism in Leclercia adecarboxylata ATCC 23216 NBRC 102595 (part 2 of 2)
Subsystem of AGORA2 Leclercia adecarboxylata ATCC 23216 NBRC 102595, a genome-scale metabolic model of Leclercia adecarboxylata ATCC 23216 NBRC 102595, version 2.01. It holds 190 reactions and 28 genes.
Reactions are grouped by the subsystem they have in other AGORA2 strains.

reaction | equation | compartment | EC | gene rule | PMID
DASYNAI17: anteisoheptadecanoyl-phosphatidate cytidylyltransferase | CTP + proton + 1,2-dianteisoheptadecanoyl-sn-glycerol 3-phosphate (14-methyl-hexadecanoyl, anteiso-C17) => CDP-1,2-dianteisoheptadecanoylglycerol (14-methyl-hexadecanoyl, anteiso-C17) + Diphosphate | cytoplasm | 2.7.7.41 | GLAD_RS07170 | -
PGSAAI17: anteisoheptadecanoyl-CDPdiacylglycerolsn-glycerol-3-phosphate 3-phosphatidyltransferase | CDP-1,2-dianteisoheptadecanoylglycerol (14-methyl-hexadecanoyl, anteiso-C17) + Glycerol 3-phosphate => CMP + proton + Phosphatidylglycerophosphate (14-methyl-hexadecanoyl, anteiso-C17) | cytoplasm | 2.7.8.5 | GLAD_RS19375 | -
PGPPAI17: anteisoheptadecanoyl-Phosphatidylglycerophosphate phosphohydrolase | Water + Phosphatidylglycerophosphate (14-methyl-hexadecanoyl, anteiso-C17) => Phosphatidylglycerol (14-methyl-hexadecanoyl, anteiso-C17) + hydrogenphosphate | cytoplasm | 3.1.3.27 | GLAD_RS21250 | -
PSSAAI17: anteisoheptadecanoyl-CDPdiacylglycerol-serine O-phosphatidyltransferase | CDP-1,2-dianteisoheptadecanoylglycerol (14-methyl-hexadecanoyl, anteiso-C17) + L-serine => CMP + proton + Phosphatidylserine (14-methyl-hexadecanoyl, anteiso-C17) | cytoplasm | 2.7.8.8 | GLAD_RS16675 | -
PSDAI17: anteisoheptadecanoyl-phosphatidylserine decarboxylase | proton + Phosphatidylserine (14-methyl-hexadecanoyl, anteiso-C17) => Carbon dioxide + Phosphatidylethanolamine (14-methyl-hexadecanoyl, anteiso-C17) | cytoplasm | 4.1.1.65 | GLAD_RS09185 | -
G3PATI14: isotetradecanoyl-glycerol-3-phosphate O-acyltransferase | Glycerol 3-phosphate + proton + fa1coa,Iso-C14:0 CoA Isotetradecanoyl-CoA => 1-isotetradecanoyl-sn-glycerol 3-phosphate (12-methyl-tridecanoyl, iso-C14) + Coenzyme A | cytoplasm | 2.3.1.15 | GLAD_RS09725 or (GLAD_RS0123595 and GLAD_RS14105) | -
ACOAAGPATI14: isotetradecanoyl-1-acylglycerol-3-phosphate O-acyltransferase | 1-isotetradecanoyl-sn-glycerol 3-phosphate (12-methyl-tridecanoyl, iso-C14) + fa1coa,Iso-C14:0 CoA Isotetradecanoyl-CoA => Coenzyme A + proton + 1,2-diisotetradecanoyl-sn-glycerol 3-phosphate (12-methyl-tridecanoyl, iso-C14) | cytoplasm | 2.3.1.51 | GLAD_RS14290 | -
DASYNI14: isotetradecanoyl-phosphatidate cytidylyltransferase | CTP + proton + 1,2-diisotetradecanoyl-sn-glycerol 3-phosphate (12-methyl-tridecanoyl, iso-C14) => CDP-1,2-diisotetradecanoylglycerol (12-methyl-tridecanoyl, iso-C14) + Diphosphate | cytoplasm | 2.7.7.41 | GLAD_RS07170 | -
PGSAI14: isotetradecanoyl-CDPdiacylglycerolsn-glycerol-3-phosphate 3-phosphatidyltransferase | CDP-1,2-diisotetradecanoylglycerol (12-methyl-tridecanoyl, iso-C14) + Glycerol 3-phosphate => CMP + proton + Phosphatidylglycerophosphate (12-methyltridecanoyl, iso-C14) | cytoplasm | 2.7.8.5 | GLAD_RS19375 | -
PGPPI14: isotetradecanoyl-Phosphatidylglycerophosphate phosphohydrolase | Water + Phosphatidylglycerophosphate (12-methyltridecanoyl, iso-C14) => Phosphatidylglycerol (12-methyltridecanoyl, iso-C14) + hydrogenphosphate | cytoplasm | 3.1.3.27 | GLAD_RS21250 | -
PSSAI14: isotetradecanoyl-CDPdiacylglycerol-serine O-phosphatidyltransferase | CDP-1,2-diisotetradecanoylglycerol (12-methyl-tridecanoyl, iso-C14) + L-serine => CMP + proton + Phosphatidylserine (12-methyl-tridecanoyl, iso-C14) | cytoplasm | 2.7.8.8 | GLAD_RS16675 | -
PSDI14: isotetradecanoyl-phosphatidylserine decarboxylase | proton + Phosphatidylserine (12-methyl-tridecanoyl, iso-C14) => Carbon dioxide + Phosphatidylethanolamine (12-methyl-tridecanoyl, iso-C14) | cytoplasm | 4.1.1.65 | GLAD_RS09185 | -
G3PATI15: isopentadecanoyl-glycerol-3-phosphate O-acyltransferase | Glycerol 3-phosphate + proton + fa3coa,Iso-C15:0 CoA Isopentadecanoyl-CoA => 1-isopentadecanoyl-sn-glycerol 3-phosphate (13-methyl-tetradecanoyl, iso-C15) + Coenzyme A | cytoplasm | 2.3.1.15 | GLAD_RS09725 or (GLAD_RS14105 and GLAD_RS0123595) | -
ACOAAGPATI15: isopentadecanoyl-1-acylglycerol-3-phosphate O-acyltransferase | 1-isopentadecanoyl-sn-glycerol 3-phosphate (13-methyl-tetradecanoyl, iso-C15) + fa3coa,Iso-C15:0 CoA Isopentadecanoyl-CoA => Coenzyme A + proton + 1,2-diisopentadecanoyl-sn-glycerol 3-phosphate (13-methyl-tetradecanoyl, iso-C15) | cytoplasm | 2.3.1.51 | GLAD_RS14290 | -
DASYNI15: isopentadecanoyl-phosphatidate cytidylyltransferase | CTP + proton + 1,2-diisopentadecanoyl-sn-glycerol 3-phosphate (13-methyl-tetradecanoyl, iso-C15) => CDP-1,2-diisopentadecanoylglycerol (13-methyl-tetradecanoyl, iso-C15) + Diphosphate | cytoplasm | 2.7.7.41 | GLAD_RS07170 | -
PGSAI15: isopentadecanoyl-CDPdiacylglycerolsn-glycerol-3-phosphate 3-phosphatidyltransferase | CDP-1,2-diisopentadecanoylglycerol (13-methyl-tetradecanoyl, iso-C15) + Glycerol 3-phosphate => CMP + proton + Phosphatidylglycerophosphate (13-methyltetradecanoyl, iso-C15) | cytoplasm | 2.7.8.5 | GLAD_RS19375 | -
PGPPI15: isopentadecanoyl-Phosphatidylglycerophosphate phosphohydrolase | Water + Phosphatidylglycerophosphate (13-methyltetradecanoyl, iso-C15) => Phosphatidylglycerol (13-methyltetradecanoyl, iso-C15) + hydrogenphosphate | cytoplasm | 3.1.3.27 | GLAD_RS21250 | -
PSSAI15: isopentadecanoyl-CDPdiacylglycerol-serine O-phosphatidyltransferase | CDP-1,2-diisopentadecanoylglycerol (13-methyl-tetradecanoyl, iso-C15) + L-serine => CMP + proton + Phosphatidylserine (13-methyl-tetradecanoyl, iso-C15) | cytoplasm | 2.7.8.8 | GLAD_RS16675 | -
PSDI15: isopentadecanoyl-phosphatidylserine decarboxylase | proton + Phosphatidylserine (13-methyl-tetradecanoyl, iso-C15) => Carbon dioxide + Phosphatidylethanolamine (13-methyl-tetradecanoyl, iso-C15) | cytoplasm | 4.1.1.65 | GLAD_RS09185 | -
G3PATI16: isohexadecanoyl-glycerol-3-phosphate O-acyltransferase | Glycerol 3-phosphate + proton + fa6coa,Iso-C16:0 CoA Isohexadecanoyl-CoA => 1-isohexadecanoyl-sn-glycerol 3-phosphate (14-methyl-pentadecanoyl, iso-C16) + Coenzyme A | cytoplasm | 2.3.1.15 | GLAD_RS09725 or (GLAD_RS14105 and GLAD_RS0123595) | -
ACOAAGPATI16: isohexadecanoyl-1-acylglycerol-3-phosphate O-acyltransferase | 1-isohexadecanoyl-sn-glycerol 3-phosphate (14-methyl-pentadecanoyl, iso-C16) + fa6coa,Iso-C16:0 CoA Isohexadecanoyl-CoA => Coenzyme A + proton + 1,2-diisohexadecanoyl-sn-glycerol 3-phosphate (14-methyl-pentadecanoyl, iso-C16) | cytoplasm | 2.3.1.51 | GLAD_RS14290 | -
DASYNI16: isohexadecanoyl-phosphatidate cytidylyltransferase | CTP + proton + 1,2-diisohexadecanoyl-sn-glycerol 3-phosphate (14-methyl-pentadecanoyl, iso-C16) => CDP-1,2-diisohexadecanoylglycerol (14-methyl-pentadecanoyl, iso-C16) + Diphosphate | cytoplasm | 2.7.7.41 | GLAD_RS07170 | -
PGSAI16: isohexadecanoyl-CDPdiacylglycerolsn-glycerol-3-phosphate 3-phosphatidyltransferase | CDP-1,2-diisohexadecanoylglycerol (14-methyl-pentadecanoyl, iso-C16) + Glycerol 3-phosphate => CMP + proton + Phosphatidylglycerophosphate (14-methylpentadecanoyl, iso-C16) | cytoplasm | 2.7.8.5 | GLAD_RS19375 | -
PGPPI16: isohexadecanoyl-Phosphatidylglycerophosphate phosphohydrolase | Water + Phosphatidylglycerophosphate (14-methylpentadecanoyl, iso-C16) => Phosphatidylglycerol (14-methylpentadecanoyl, iso-C16) + hydrogenphosphate | cytoplasm | 3.1.3.27 | GLAD_RS21250 | -
PSSAI16: isohexadecanoyl-CDPdiacylglycerol-serine O-phosphatidyltransferase | CDP-1,2-diisohexadecanoylglycerol (14-methyl-pentadecanoyl, iso-C16) + L-serine => CMP + proton + Phosphatidylserine (14-methyl-pentadecanoyl, iso-C16) | cytoplasm | 2.7.8.8 | GLAD_RS16675 | -
PSDI16: isohexadecanoyl-phosphatidylserine decarboxylase | proton + Phosphatidylserine (14-methyl-pentadecanoyl, iso-C16) => Carbon dioxide + Phosphatidylethanolamine (14-methyl-pentadecanoyl, iso-C16) | cytoplasm | 4.1.1.65 | GLAD_RS09185 | -
G3PATI17: isoheptadecanoyl-glycerol-3-phosphate O-acyltransferase | Glycerol 3-phosphate + fa11coa, Iso-C17:0 CoA Isoheptadecanoyl-CoA => 1-isoheptadecanoyl-sn-glycerol 3-phosphate (15-methyl-hexadecanoyl, iso-C17) + Coenzyme A | cytoplasm | 2.3.1.15 | GLAD_RS09725 or (GLAD_RS14105 and GLAD_RS0123595) | -
ACOAAGPATI17: isoheptadecanoyl-1-acylglycerol-3-phosphate O-acyltransferase | 1-isoheptadecanoyl-sn-glycerol 3-phosphate (15-methyl-hexadecanoyl, iso-C17) + fa11coa, Iso-C17:0 CoA Isoheptadecanoyl-CoA => Coenzyme A + 1,2-diisoheptadecanoyl-sn-glycerol 3-phosphate (15-methyl-hexadecanoyl, iso-C17) | cytoplasm | 2.3.1.51 | GLAD_RS14290 | -
DASYNI17: isoheptadecanoyl-phosphatidate cytidylyltransferase | CTP + proton + 1,2-diisoheptadecanoyl-sn-glycerol 3-phosphate (15-methyl-hexadecanoyl, iso-C17) => CDP-1,2-diisoheptadecanoylglycerol (15-methyl-hexadecanoyl, iso-C17) + Diphosphate | cytoplasm | 2.7.7.41 | GLAD_RS07170 | -
PGSAI17: isoheptadecanoyl-CDPdiacylglycerolsn-glycerol-3-phosphate 3-phosphatidyltransferase | CDP-1,2-diisoheptadecanoylglycerol (15-methyl-hexadecanoyl, iso-C17) + Glycerol 3-phosphate => CMP + proton + Phosphatidylglycerophosphate (15-methyl-hexadecanoyl, iso-C17) | cytoplasm | 2.7.8.5 | GLAD_RS19375 | -
PGPPI17: isoheptadecanoyl-Phosphatidylglycerophosphate phosphohydrolase | Water + Phosphatidylglycerophosphate (15-methyl-hexadecanoyl, iso-C17) => Phosphatidylglycerol (15-methyl-hexadecanoyl, iso-C17) + hydrogenphosphate | cytoplasm | 3.1.3.27 | GLAD_RS21250 | -
PSSAI17: isoheptadecanoyl-CDPdiacylglycerol-serine O-phosphatidyltransferase | CDP-1,2-diisoheptadecanoylglycerol (15-methyl-hexadecanoyl, iso-C17) + L-serine => CMP + proton + Phosphatidylserine (15-methyl-hexadecanoyl, iso-C17) | cytoplasm | 2.7.8.8 | GLAD_RS16675 | -
PSDI17: isoheptadecanoyl-phosphatidylserine decarboxylase | proton + Phosphatidylserine (15-methyl-hexadecanoyl, iso-C17) => Carbon dioxide + Phosphatidylethanolamine (15-methyl-hexadecanoyl, iso-C17) | cytoplasm | 4.1.1.65 | GLAD_RS09185 | -
G3PD2: glycerol-3-phosphate dehydrogenase (NADP) | Glycerol 3-phosphate + Nicotinamide adenine dinucleotide phosphate => Dihydroxyacetone phosphate + proton + Nicotinamide adenine dinucleotide phosphate - reduced | cytoplasm | 1.1.1.94 | GLAD_RS10290 | -
G3PD5: glycerol-3-phosphate dehydrogenase (ubiquinone-8) | Glycerol 3-phosphate + Ubiquinone-8 => Dihydroxyacetone phosphate + Ubiquinol-8 | cytoplasm | 1.1.99.5 | GLAD_RS12440 or (GLAD_RS17895 and GLAD_RS17900) | -
G3PD6: glycerol-3-phosphate dehydrogenase (menaquinone-8) | Glycerol 3-phosphate + Menaquinone 8 => Dihydroxyacetone phosphate + Menaquinol 8 | cytoplasm | 1.1.99.5 | GLAD_RS12440 or (GLAD_RS17900 and GLAD_RS17895) | -
G3PD7: glycerol-3-phosphate dehydrogenase (demethylmenaquinone-8) | 2-Demethylmenaquinone 8 + Glycerol 3-phosphate => 2-Demethylmenaquinol 8 + Dihydroxyacetone phosphate | cytoplasm | 1.1.99.5 | GLAD_RS12440 or (GLAD_RS17895 and GLAD_RS17900) | -
G3PD8i: glycerol 3 phosphate dehydrogenase FAD irreversible | Flavin adenine dinucleotide oxidized + Glycerol 3-phosphate => Dihydroxyacetone phosphate + Flavin adenine dinucleotide reduced | cytoplasm | - | GLAD_RS17895 or GLAD_RS12440 or GLAD_RS17900 | -
PSSA140: Phosphatidylserine syntase (n-C14:0) | CDP-1,2-ditetradecanoylglycerol + L-serine => CMP + proton + phosphatidylserine (ditetradecanoyl, n-C14:0) | cytoplasm | 2.7.8.8 | GLAD_RS16675 | -
PSD140: Phosphatidylserine decarboxylase (n-C14:0) | proton + phosphatidylserine (ditetradecanoyl, n-C14:0) => Carbon dioxide + phosphatidylethanolamine (ditetradecanoyl, n-C14:0) | cytoplasm | 4.1.1.65 | GLAD_RS09185 | -
DAGK120: diacylglycerol kinase (n-C12:0) | 1,2-Diacyl-sn-glycerol (didodecanoyl, n-C12:0) + ATP => ADP + proton + 1,2-didodecanoyl-sn-glycerol 3-phosphate | cytoplasm | 2.7.1.107 | GLAD_RS09720 | -
DAGK140: diacylglycerol kinase (n-C14:0) | 1,2-Diacyl-sn-glycerol (ditetradecanoyl, n-C14:0) + ATP => ADP + proton + 1,2-ditetradecanoyl-sn-glycerol 3-phosphate | cytoplasm | 2.7.1.107 | GLAD_RS09720 | -
DAGK141: diacylglycerol kinase (n-C14:1) | 1,2-Diacyl-sn-glycerol (ditetradec-7-enoyl, n-C14:1) + ATP => ADP + proton + 1,2-ditetradec-7-enoyl-sn-glycerol 3-phosphate | cytoplasm | 2.7.1.107 | GLAD_RS09720 | -
DAGK160: diacylglycerol kinase (n-C16:0) | 1,2-Diacyl-sn-glycerol (dihexadecanoyl, n-C16:0) + ATP => ADP + proton + 1,2-dihexadecanoyl-sn-glycerol 3-phosphate | cytoplasm | 2.7.1.107 | GLAD_RS09720 | -
DAGK161: diacylglycerol kinase (n-C16:1) | 1,2-Diacyl-sn-glycerol (dihexadec-9-enoyl, n-C16:1) + ATP => ADP + proton + 1,2-dihexadec-9-enoyl-sn-glycerol 3-phosphate | cytoplasm | 2.7.1.107 | GLAD_RS09720 | -
DAGK180: diacylglycerol kinase (n-C18:0) | 1,2-Diacyl-sn-glycerol (dioctadecanoyl, n-C18:0) + ATP => ADP + proton + 1,2-dioctadecanoyl-sn-glycerol 3-phosphate | cytoplasm | 2.7.1.107 | GLAD_RS09720 | -
DAGK181: diacylglycerol kinase (n-C18:1) | 1,2-Diacyl-sn-glycerol (dioctadec-11-enoyl, n-C18:1) + ATP => ADP + proton + 1,2-dioctadec-11-enoyl-sn-glycerol 3-phosphate | cytoplasm | 2.7.1.107 | GLAD_RS09720 | -
GPDDA1: Glycerophosphodiester Phosphodiesterase (Glycerophosphocholine) | sn-Glycero-3-phosphocholine + Water => Choline + Glycerol 3-phosphate + proton | cytoplasm | 3.1.4.2, 3.1.4.46 | GLAD_RS12360 or GLAD_RS06925 or GLAD_RS17910 | -
IAHDGK: anteisoheptadecanoyl-Diacylglycerol kinase | 1,2-Dianteisoheptadecanoyl-sn-glycerol + ATP => ADP + proton + 1,2-dianteisoheptadecanoyl-sn-glycerol 3-phosphate (14-methyl-hexadecanoyl, anteiso-C17) | cytoplasm | 2.7.1.107 | GLAD_RS09720 | -
IAPDGK: anteisopentadecanoyl-Diacylglycerol kinase | 1,2-Dianteisopentadecanoyl-sn-glycerol + ATP => ADP + proton + 1,2-dianteisopentadecanoyl-sn-glycerol 3-phosphate (12-methyl-tetradecanoyl, anteiso-C15) | cytoplasm | 2.7.1.107 | GLAD_RS09720 | -
IHDGK: isoheptadecanoyl-Diacylglycerol kinase | 1,2-Diisoheptadecanoyl-sn-glycerol + ATP => ADP + proton + 1,2-diisoheptadecanoyl-sn-glycerol 3-phosphate (15-methyl-hexadecanoyl, iso-C17) | cytoplasm | 2.7.1.107 | GLAD_RS09720 | -
IHXDGK: isohexadecanoyl-Diacylglycerol kinase | 1,2-Diisohexadecanoyl-sn-glycerol + ATP => ADP + proton + 1,2-diisohexadecanoyl-sn-glycerol 3-phosphate (14-methyl-pentadecanoyl, iso-C16) | cytoplasm | 2.7.1.107 | GLAD_RS09720 | -
IPDGK: isopentadecanoyl-Diacylglycerol kinase | 1,2-Diisopentadecanoyl-sn-glycerol + ATP => ADP + proton + 1,2-diisopentadecanoyl-sn-glycerol 3-phosphate (13-methyl-tetradecanoyl, iso-C15) | cytoplasm | 2.7.1.107 | GLAD_RS09720 | -
ITDGK: isotetradecanoyl-Diacylglycerol kinase | 1,2-Diisotetradecanoyl-sn-glycerol + ATP => ADP + proton + 1,2-diisotetradecanoyl-sn-glycerol 3-phosphate (12-methyl-tridecanoyl, iso-C14) | cytoplasm | 2.7.1.107 | GLAD_RS09720 | -
LPLIPAL1E120: Lysophospholipase L1 (2-acylglycerophosphoethanolamine, n-C12:0) | 1-Acyl-sn-glycero-3-phosphoethanolamine (n-C12:0) + Water => laurate + sn-Glycero-3-phosphoethanolamine + proton | cytoplasm | 3.1.1.5 | GLAD_RS11850 | -
GPDDA2: Glycerophosphodiester phosphodiesterase (Glycerophosphoethanolamine) | sn-Glycero-3-phosphoethanolamine + Water => Ethanolamine + Glycerol 3-phosphate + proton | cytoplasm | 3.1.4.46 | GLAD_RS12360 or GLAD_RS06925 or GLAD_RS17910 | -
LPLIPAL1E140: Lysophospholipase L1 (2-acylglycerophosphoethanolamine, n-C14:0) | 1-Acyl-sn-glycero-3-phosphoethanolamine (n-C14:0) + Water => sn-Glycero-3-phosphoethanolamine + proton + tetradecanoate (n-C14:0) | cytoplasm | 3.1.1.5 | GLAD_RS11850 | -
LPLIPAL1E141: Lysophospholipase L1 (2-acylglycerophosphoethanolamine, n-C14:1) | 1-Acyl-sn-glycero-3-phosphoethanolamine (n-C14:1) + Water => sn-Glycero-3-phosphoethanolamine + proton + tetradecenoate (n-C14:1) | cytoplasm | 3.1.1.5 | GLAD_RS11850 | -
LPLIPAL1E160: Lysophospholipase L1 (2-acylglycerophosphoethanolamine, n-C16:0) | 1-Acyl-sn-glycero-3-phosphoethanolamine (n-C16:0) + Water => sn-Glycero-3-phosphoethanolamine + proton + Hexadecanoate (n-C16:0) | cytoplasm | 3.1.1.5 | GLAD_RS11850 | -
LPLIPAL1E161: Lysophospholipase L1 (2-acylglycerophosphoethanolamine, n-C16:1) | 1-Acyl-sn-glycero-3-phosphoethanolamine (n-C16:1) + Water => sn-Glycero-3-phosphoethanolamine + proton + Hexadecenoate (n-C16:1) | cytoplasm | 3.1.1.5 | GLAD_RS11850 | -
LPLIPAL1E180: Lysophospholipase L1 (2-acylglycerophosphoethanolamine, n-C18:0) | 1-Acyl-sn-glycero-3-phosphoethanolamine (n-C18:0) + Water => sn-Glycero-3-phosphoethanolamine + proton + octadecanoate (n-C18:0) | cytoplasm | 3.1.1.5 | GLAD_RS11850 | -
LPLIPAL1E181: Lysophospholipase L1 (2-acylglycerophosphoethanolamine, n-C18:1) | 1-Acyl-sn-glycero-3-phosphoethanolamine (n-C18:1) + Water => sn-Glycero-3-phosphoethanolamine + proton + octadecenoate (n-C18:1) | cytoplasm | 3.1.1.5 | GLAD_RS11850 | -
LPLIPAL1G120: Lysophospholipase L1 (2-acylglycerophosphoglycerol, n-C12:0) | 1-Acyl-sn-glycero-3-phosphoglycerol (n-C12:0) + Water => laurate + Glycerophosphoglycerol + proton | cytoplasm | 3.1.1.5 | GLAD_RS11850 | -
GPDDA4: Glycerophosphodiester phosphodiesterase (Glycerophosphoglycerol) | Glycerophosphoglycerol + Water => Glycerol 3-phosphate + Glycerol + proton | cytoplasm | 3.1.4.46 | GLAD_RS12360 or GLAD_RS06925 or GLAD_RS17910 | -
LPLIPAL1G140: Lysophospholipase L1 (2-acylglycerophosphoglycerol, n-C14:0) | 1-Acyl-sn-glycero-3-phosphoglycerol (n-C14:0) + Water => Glycerophosphoglycerol + proton + tetradecanoate (n-C14:0) | cytoplasm | 3.1.1.5 | GLAD_RS11850 | -
LPLIPAL1G141: Lysophospholipase L1 (2-acylglycerophosphoglycerol, n-C14:1) | 1-Acyl-sn-glycero-3-phosphoglycerol (n-C14:1) + Water => Glycerophosphoglycerol + proton + tetradecenoate (n-C14:1) | cytoplasm | 3.1.1.5 | GLAD_RS11850 | -
LPLIPAL1G160: Lysophospholipase L1 (2-acylglycerophosphoglycerol, n-C16:0) | 1-Acyl-sn-glycero-3-phosphoglycerol (n-C16:0) + Water => Glycerophosphoglycerol + proton + Hexadecanoate (n-C16:0) | cytoplasm | 3.1.1.5 | GLAD_RS11850 | -
LPLIPAL1G161: Lysophospholipase L1 (2-acylglycerophosphoglycerol, n-C16:1) | 1-Acyl-sn-glycero-3-phosphoglycerol (n-C16:1) + Water => Glycerophosphoglycerol + proton + Hexadecenoate (n-C16:1) | cytoplasm | 3.1.1.5 | GLAD_RS11850 | -
LPLIPAL1G180: Lysophospholipase L1 (2-acylglycerophosphoglycerol, n-C18:0) | 1-Acyl-sn-glycero-3-phosphoglycerol (n-C18:0) + Water => Glycerophosphoglycerol + proton + octadecanoate (n-C18:0) | cytoplasm | 3.1.1.5 | GLAD_RS11850 | -
LPLIPAL1G181: Lysophospholipase L1 (2-acylglycerophosphoglycerol, n-C18:1) | 1-Acyl-sn-glycero-3-phosphoglycerol (n-C18:1) + Water => Glycerophosphoglycerol + proton + octadecenoate (n-C18:1) | cytoplasm | 3.1.1.5 | GLAD_RS11850 | -
LPLIPAL2A120: Lysophospholipase L2 (2-acylglycerophosphotidate, n-C12:0) | 2-dodecanoyl-sn-glycerol 3-phosphate + Water => laurate + Glycerol 3-phosphate + 2 proton | cytoplasm | 3.1.1.5 | GLAD_RS11850 | -
LPLIPAL2A140: Lysophospholipase L2 (2-acylglycerophosphotidate, n-C14:0) | 2-tetradecanoyl-sn-glycerol 3-phosphate + Water => Glycerol 3-phosphate + 2 proton + tetradecanoate (n-C14:0) | cytoplasm | 3.1.1.5 | GLAD_RS11850 | -
LPLIPAL2A141: Lysophospholipase L2 (2-acylglycerophosphotidate, n-C14:1) | 2-tetradec-7-enoyl-sn-glycerol 3-phosphate + Water => Glycerol 3-phosphate + 2 proton + tetradecenoate (n-C14:1) | cytoplasm | 3.1.1.5 | GLAD_RS11850 | -
LPLIPAL2A160: Lysophospholipase L2 (2-acylglycerophosphotidate, n-C16:0) | 2-hexadecanoyl-sn-glycerol 3-phosphate + Water => Glycerol 3-phosphate + 2 proton + Hexadecanoate (n-C16:0) | cytoplasm | 3.1.1.5 | GLAD_RS11850 | -
LPLIPAL2A161: Lysophospholipase L2 (2-acylglycerophosphotidate, n-C16:1) | 2-hexadec-9-enoyl-sn-glycerol 3-phosphate + Water => Glycerol 3-phosphate + 2 proton + Hexadecenoate (n-C16:1) | cytoplasm | 3.1.1.5 | GLAD_RS11850 | -
LPLIPAL2A180: Lysophospholipase L2 (2-acylglycerophosphotidate, n-C18:0) | 2-octadecanoyl-sn-glycerol 3-phosphate + Water => Glycerol 3-phosphate + 2 proton + octadecanoate (n-C18:0) | cytoplasm | 3.1.1.5 | GLAD_RS11850 | -
LPLIPAL2A181: Lysophospholipase L2 (2-acylglycerophosphotidate, n-C18:1) | 2-octadec-11-enoyl-sn-glycerol 3-phosphate + Water => Glycerol 3-phosphate + 2 proton + octadecenoate (n-C18:1) | cytoplasm | 3.1.1.5 | GLAD_RS11850 | -
LPLIPAL2E120: Lysophospholipase L2 (2-acylglycerophosphoethanolamine, n-C12:0) | 2-Acyl-sn-glycero-3-phosphoethanolamine (n-C12:0) + Water => laurate + sn-Glycero-3-phosphoethanolamine + proton | cytoplasm | 3.1.1.5 | GLAD_RS11850 | -
LPLIPAL2E140: Lysophospholipase L2 (2-acylglycerophosphoethanolamine, n-C14:0) | 2-Acyl-sn-glycero-3-phosphoethanolamine (n-C14:0) + Water => sn-Glycero-3-phosphoethanolamine + proton + tetradecanoate (n-C14:0) | cytoplasm | 3.1.1.5 | GLAD_RS11850 | -
LPLIPAL2E141: Lysophospholipase L2 (2-acylglycerophosphoethanolamine, n-C14:1) | 2-Acyl-sn-glycero-3-phosphoethanolamine (n-C14:1) + Water => sn-Glycero-3-phosphoethanolamine + proton + tetradecenoate (n-C14:1) | cytoplasm | 3.1.1.5 | GLAD_RS11850 | -
LPLIPAL2E160: Lysophospholipase L2 (2-acylglycerophosphoethanolamine, n-C16:0) | 2-Acyl-sn-glycero-3-phosphoethanolamine (n-C16:0) + Water => sn-Glycero-3-phosphoethanolamine + proton + Hexadecanoate (n-C16:0) | cytoplasm | 3.1.1.5 | GLAD_RS11850 | -
LPLIPAL2E161: Lysophospholipase L2 (2-acylglycerophosphoethanolamine, n-C16:1) | 2-Acyl-sn-glycero-3-phosphoethanolamine (n-C16:1) + Water => sn-Glycero-3-phosphoethanolamine + proton + Hexadecenoate (n-C16:1) | cytoplasm | 3.1.1.5 | GLAD_RS11850 | -
LPLIPAL2E180: Lysophospholipase L2 (2-acylglycerophosphoethanolamine, n-C18:0) | 2-Acyl-sn-glycero-3-phosphoethanolamine (n-C18:0) + Water => sn-Glycero-3-phosphoethanolamine + proton + octadecanoate (n-C18:0) | cytoplasm | 3.1.1.5 | GLAD_RS11850 | -
LPLIPAL2E181: Lysophospholipase L2 (2-acylglycerophosphoethanolamine, n-C18:1) | 2-Acyl-sn-glycero-3-phosphoethanolamine (n-C18:1) + Water => sn-Glycero-3-phosphoethanolamine + proton + octadecenoate (n-C18:1) | cytoplasm | 3.1.1.5 | GLAD_RS11850 | -
LPLIPAL2G120: Lysophospholipase L2 (2-acylglycerophosphoglycerol, n-C12:0) | 2-Acyl-sn-glycero-3-phosphoglycerol (n-C12:0) + Water => laurate + Glycerophosphoglycerol + proton | cytoplasm | 3.1.1.5 | GLAD_RS11850 | -
LPLIPAL2G140: Lysophospholipase L2 (2-acylglycerophosphoglycerol, n-C14:0) | 2-Acyl-sn-glycero-3-phosphoglycerol (n-C14:0) + Water => Glycerophosphoglycerol + proton + tetradecanoate (n-C14:0) | cytoplasm | 3.1.1.5 | GLAD_RS11850 | -
LPLIPAL2G141: Lysophospholipase L2 (2-acylglycerophosphoglycerol, n-C14:1) | 2-Acyl-sn-glycero-3-phosphoglycerol (n-C14:1) + Water => Glycerophosphoglycerol + proton + tetradecenoate (n-C14:1) | cytoplasm | 3.1.1.5 | GLAD_RS11850 | -
LPLIPAL2G160: Lysophospholipase L2 (2-acylglycerophosphoglycerol, n-C16:0) | 2-Acyl-sn-glycero-3-phosphoglycerol (n-C16:0) + Water => Glycerophosphoglycerol + proton + Hexadecanoate (n-C16:0) | cytoplasm | 3.1.1.5 | GLAD_RS11850 | -
LPLIPAL2G161: Lysophospholipase L2 (2-acylglycerophosphoglycerol, n-C16:1) | 2-Acyl-sn-glycero-3-phosphoglycerol (n-C16:1) + Water => Glycerophosphoglycerol + proton + Hexadecenoate (n-C16:1) | cytoplasm | 3.1.1.5 | GLAD_RS11850 | -
LPLIPAL2G180: Lysophospholipase L2 (2-acylglycerophosphoglycerol, n-C18:0) | 2-Acyl-sn-glycero-3-phosphoglycerol (n-C18:0) + Water => Glycerophosphoglycerol + proton + octadecanoate (n-C18:0) | cytoplasm | 3.1.1.5 | GLAD_RS11850 | -
LPLIPAL2G181: Lysophospholipase L2 (2-acylglycerophosphoglycerol, n-C18:1) | 2-Acyl-sn-glycero-3-phosphoglycerol (n-C18:1) + Water => Glycerophosphoglycerol + proton + octadecenoate (n-C18:1) | cytoplasm | 3.1.1.5 | GLAD_RS11850 | -